Organism: Brevibacillus laterosporus. Proteins placed by automatic annotation (unreviewed entries).

Other members. Genes: rfbD (EEL30_24920, A0A518VE28)

Pathway: dTDP-L-rhamnose biosynthesis (carbohydrate biosynthesis) in Brevibacillus laterosporus.
